A KEGG organism pathway
Organism: Campylobacter cuniculorum (Prokaryotes > Bacteria > Campylobacterota > Campylobacter)
Projected from a reference pathway through KEGG orthologs, so not all of it need apply to this organism.

[Reaction sequence 1 (genes listed for only part of it)]
Step 1: Acetyl-CoA + Oxaloacetate <=> Citrate. Citrate + CoA <=> Acetyl-CoA + H2O + Oxaloacetate (R00351, EC 2.3.3.1, 2.3.3.5). Catalysed by citrate synthase: gltA (CCUN_0366); 2-methylcitrate synthase: prpC (CCUN_1640).
Step 2: Citrate <=> cis-Aconitate. Citrate <=> cis-Aconitate + H2O (R01325, EC 4.2.1.3). Catalysed by aconitate hydratase 2 / 2-methylisocitrate dehydratase: acnB (CCUN_0828).
Step 3: cis-Aconitate <=> Isocitrate. Isocitrate <=> cis-Aconitate + H2O (R01900, EC 4.2.1.3). Catalysed by aconitate hydratase 2 / 2-methylisocitrate dehydratase: acnB.
Step 4: Isocitrate => Glyoxylate. Reaction R00479. No gene is listed for this step.
Step 5: Acetyl-CoA + Glyoxylate => (S)-Malate. Reaction R00472 or R00473 then R10612. No gene is listed for this step.
Step 6: (S)-Malate <=> Oxaloacetate. (S)-Malate + NAD+ <=> Oxaloacetate + NADH + H+ (R00342, EC 1.1.1.37). Catalysed by malate dehydrogenase: mdh (CCUN_1051).

[Further reactions]
* 2-Phosphoglycolate => Glycolate. 2-Phosphoglycolate + H2O <=> Glycolate + Orthophosphate (R01334, EC 3.1.3.18). Catalysed by phosphoglycolate phosphatase: CCUN_0068, CCUN_0413.
* Glycolate + Oxygen <=> Glyoxylate + Hydrogen peroxide (R00475, EC 1.1.3.15). Catalysed by glycolate dehydrogenase FAD-linked subunit: CCUN_1195; glycolate dehydrogenase iron-sulfur subunit: CCUN_0747.
* Hydrogen peroxide => Oxygen. 2 Hydrogen peroxide <=> Oxygen + 2 H2O (R00009, EC 1.11.1.6). Catalysed by catalase: katA (CCUN_1680).
* Glycine => L-Serine. 5,10-Methylenetetrahydrofolate + Glycine + H2O <=> Tetrahydrofolate + L-Serine (R00945, EC 2.1.2.1). Catalysed by glycine hydroxymethyltransferase: glyA (CCUN_0158).
* Formate <=> CO2. Formate + NAD+ <=> H+ + CO2 + NADH (R00519, EC 1.17.1.9). Catalysed by formate dehydrogenase major subunit: fdhA (CCUN_1465); formate dehydrogenase iron-sulfur subunit: fdhB (CCUN_1464); formate dehydrogenase subunit gamma: fdhC (CCUN_1463).
* Glycolate => Glyoxylate. Glycolate + Acceptor <=> Glyoxylate + Reduced acceptor (R00476, EC 1.1.99.14). Catalysed by glycolate dehydrogenase FAD-linked subunit: CCUN_1195; glycolate dehydrogenase iron-sulfur subunit: CCUN_0747.
* L-Glutamate => L-Glutamine. ATP + L-Glutamate + Ammonia <=> ADP + Orthophosphate + L-Glutamine (R00253, EC 6.3.1.2). Catalysed by glutamine synthetase: glnA (CCUN_0854).
* Acetate => Acetyl-CoA. ATP + Acetate + CoA <=> AMP + Diphosphate + Acetyl-CoA (R00235, EC 6.2.1.1). Catalysed by acetyl-CoA synthetase: acs (CCUN_0055).
* 4-Hydroxy-2-oxoglutarate <=> Pyruvate + Glyoxylate (R00470, EC 4.1.3.42). Catalysed by 2-dehydro-3-deoxyphosphogluconate aldolase / (4S)-4-hydroxy-2-oxoglutarate aldolase: eda (CCUN_0847).
* N-Formylderivatives => Formate. 10-Formyltetrahydrofolate + H2O <=> Formate + Tetrahydrofolate (R00944, EC 3.5.1.10). Catalysed by formyltetrahydrofolate deformylase: purU (CCUN_0964).

[Compounds on the reference map, across all species]
Oxygen; CO2; Ammonia; Pyruvate; Acetyl-CoA; L-Glutamate; 2-Oxoglutarate; Hydrogen peroxide; Acetate; Oxaloacetate; Glycine; Succinate; Glyoxylate; L-Aspartate; Formate; L-Glutamine; L-Serine; Succinyl-CoA; Propanoyl-CoA; Glycerone phosphate; Butanoyl-CoA; (S)-Malate; Citrate; Glycolate; Hydroxypyruvate; 3-Phospho-D-glycerate; Oxalate; D-Glycerate; Glycolaldehyde; Isocitrate; Oxalyl-CoA; Acetoacetyl-CoA; cis-Aconitate; meso-Tartaric acid; 2-Phospho-D-glycerate; (S)-Methylmalonyl-CoA; Formyl-CoA; Crotonoyl-CoA; Pentanoyl-CoA; (R,R)-Tartaric acid; Dihydroxyfumarate; 2-Phosphoglycolate; 4-Hydroxy-2-oxoglutarate; 2-Hydroxy-3-oxopropanoate; D-Ribulose 1,5-bisphosphate; (R)-Methylmalonyl-CoA; Ethylene glycol; Mesaconate; 3-Ethylmalate; 3-Oxalomalate; 3-Propylmalate; Formyl phosphate; 2-Hydroxy-3-oxoadipate; 2-Hydroxy-3-oxosuccinate; trans-2,3-Epoxysuccinate; (R)-3-Hydroxybutanoyl-CoA; L-threo-3-Methylaspartate; L-Malyl-CoA; Iminoaspartate; L-erythro-3-Methylmalyl-CoA; 2-Methylfumaryl-CoA; N-Formylderivatives; (2S)-Ethylmalonyl-CoA; (2S)-Methylsuccinyl-CoA; D-erythro-3-Hydroxyaspartate; (2R)-Ethylmalonyl-CoA; D-Ribulose 1-phosphate

Name of this pathway: Glyoxylate and dicarboxylate metabolism - Campylobacter cuniculorum
KEGG pathway ccun00630
Class: Metabolism > Carbohydrate metabolism

[Related pathways]
* Glycolysis / Gluconeogenesis; Citrate cycle (TCA cycle); Pentose phosphate pathway; Purine metabolism; Alanine, aspartate and glutamate metabolism; Glycine, serine and threonine metabolism; Cysteine and methionine metabolism; Pyruvate metabolism; Carbon fixation by Calvin cycle; Vitamin B6 metabolism; Nitrogen metabolism
